MapMan bin: Photosynthesis > photophosphorylation > photosystem II > PS-II complex > reaction center complex > cytochrome b559 heterodimer
Species: Gossypium hirsutum
Database: MapMan bin assignment (PLAZA 5.0)
Identifier: 1.1.1.2.1.5
Parent bin: Photosynthesis > photophosphorylation > photosystem II > PS-II complex > reaction center complex
Child terms with annotated genes: Photosynthesis > photophosphorylation > photosystem II > PS-II complex > reaction center complex > cytochrome b559 heterodimer > component alpha/PsbE (13); Photosynthesis > photophosphorylation > photosystem II > PS-II complex > reaction center complex > cytochrome b559 heterodimer > component beta/PsbF (5)

Photosynthesis > photophosphorylation > photosystem II > PS-II complex > reaction center complex > cytochrome b559 heterodimer > component alpha/PsbE (13):
- Gohir.1Z050180
- Gohir.A02G018301
- Gohir.A07G094501
- Gohir.A08G113600
- Gohir.A08G127850
- Gohir.A09G103025
- Gohir.D01G101943
- Gohir.D04G090816
- Gohir.D04G096692
- Gohir.D04G168000
- Gohir.D06G105520
- Gohir.D08G096850
- Gohir.D11G308550

Photosynthesis > photophosphorylation > photosystem II > PS-II complex > reaction center complex > cytochrome b559 heterodimer > component beta/PsbF (5):
Gohir.D06G105480 Gohir.D01G101930 Gohir.D11G130500 Gohir.A11G228402 Gohir.A01G150018
